Pathway: Acarbose and validamycin biosynthesis - Burkholderia pyrrocinia
KEGG pathway bpyr00525
Organism: Burkholderia pyrrocinia (Prokaryotes > Bacteria > Betaproteobacteria > Burkholderia)
Projected from a reference pathway through KEGG orthologs, so not all of it need apply to this organism.
Class: Metabolism > Biosynthesis of other secondary metabolites

## Reactions
- D-Glucose 1-phosphate => dTDP-glucose. dTTP + D-Glucose 1-phosphate <=> Diphosphate + dTDP-glucose (R02328, EC 2.7.7.24). Catalysed by glucose-1-phosphate thymidylyltransferase: ABD05_09990, ABD05_31565.
- dTDP-glucose => dTDP-4-oxo-6-deoxy-D-glucose. dTDP-glucose <=> dTDP-4-oxo-6-deoxy-D-glucose + H2O (R06513, EC 4.2.1.46). Catalysed by dTDP-glucose 4,6-dehydratase: ABD05_09985, ABD05_31550.

## Compounds on the reference map, across all species
D-Glucose 1-phosphate; dTDP-glucose; dTDP-4-amino-4,6-dideoxy-D-glucose; Acarbose; dTDP-4-oxo-6-deoxy-D-glucose; Validamycin A; 2-epi-5-epi-Valiolone; 2-epi-5-epi-Valiolone 7-phosphate; 5-epi-Valiolone 7-phosphate; 5-epi-Valiolone; 2-Keto-5-epi-valiolone; Valienone; Valienone 7-phosphate; Salbostatin; Cetoniacytone A; Validoxylamine A; alpha-D-Sedoheptulopyranose 7-phosphate; Acarbose 7IV-phosphate; 5-epi-Valiolol 7-phosphate; 1-epi-Valienol 7-phosphate; 1,7-Diphospho-1-epi-valienol; NDP-1-epi-valienol 7-phosphate; dTDP-acarviose-7-phosphate; 1-epi-Valienol 1-phosphate; NDP-1-epi-valienol; Salbostatin 6'-phosphate; Validamine 7-phosphate; Validone 7-phosphate; Validoxylamine A 7'-phosphate; 2-Amino-5-epi-valiolone; 2-Aminovalienone; Cetoniacytone B; Validamycin B; Valienol 1-phosphate; GDP-valienol; Valienol 7-phosphate

## Related pathways
- Pentose phosphate pathway; Amino sugar and nucleotide sugar metabolism
